3-Hydroxyisobutyric Aciduria (SMP0125674)

Organism: Homo sapiens
Category: Metabolite Pathway / Disease

Description:
3-Hydroxyisobutyric aciduria, also called HIBA, is an extremely rare inherited inborn error of metabolism (IEM) of valine metabolism. Only 12-13 patients have been identified with this condition. It is an autosomal recessive disorder that may be caused, in some cases, by a defective aldehyde dehydrogenase 6 family member A1 (ALDH6A1) gene which codes for methylmalonate semialdehyde dehydrogenase (MMSDH). MMSDH is a mitochondrial methylmalonate semialdehyde dehydrogenase that plays a role in the valine and pyrimidine catabolism. This protein catalyzes the irreversible oxidative decarboxylation of malonate and methylmalonate semialdehydes to acetyl- and propionyl-CoA. Another possible cause of the disorder is a mutation in 3-hydroxyisobutyrate dehydrogenase, a mitochondrial enzyme which catalyzes the conversion of 3-hydroxyisobutyrate into methylmalonic semialdehyde, or in the conversion of the semialdehyde to propionyl-CoA. Individuals with this disorder have very high levels of 3-hydroxyisobutyric acid secreted in their urine. Other indications of organic acidemia are also present. Signs and symptoms of 3-hydroxyisobutyric aciduria include developmental delay, dysmorphic facial features, and brain abnormalities. The excretion of 3-hydroxyisobutyric acid in the urine can range from 170 to 390 mmol/mol of creatinine. Concentrations of free carnitine are also low, and esterified carnitine can be elevated in patients. Protein-restricted diets and carnitine supplementation have been tried with varying degrees of success.

Reactions among these elements:
1. (S)-beta-Aminoisobutyric acid + Oxoglutaric acid <=> (S)-Methylmalonic acid semialdehyde + L-Glutamic acid; catalyst: 4-aminobutyrate aminotransferase, mitochondrial (ABAT)
2. (S)-Methylmalonic acid semialdehyde + Water + Oxygen => Methylmalonic acid + Hydrogen peroxide; catalyst: Aldehyde oxidase (AOX1)
3. (S)-Methylmalonic acid semialdehyde + Water + NAD + Coenzyme A => Propionyl-CoA + NADH + Hydrogen carbonate; catalyst: Methylmalonate-semialdehyde dehydrogenase [acylating], mitochondrial (ALDH6A1)
4. Propionyl-CoA + Adenosine triphosphate + Hydrogen carbonate => S-Methylmalonyl-CoA + Adenosine diphosphate + Phosphate; catalyst: Propionyl-CoA carboxylase alpha chain, mitochondrial (PCCA), Propionyl-CoA carboxylase beta chain, mitochondrial (PCCB)
5. S-Methylmalonyl-CoA => R-Methylmalonyl-CoA; catalyst: Methylmalonyl-CoA epimerase, mitochondrial (MCEE)
6. R-Methylmalonyl-CoA <=> Succinyl-CoA; catalyst: Methylmalonyl-CoA mutase, mitochondrial (MMUT)
7. Propionyl-CoA => S-Methylmalonyl-CoA; catalyst: Propionyl-CoA carboxylase alpha chain, mitochondrial (PCCA), Propionyl-CoA carboxylase beta chain, mitochondrial (PCCB)
8. (S)-Methylmalonic acid semialdehyde + NAD + Water => Methylmalonic acid + NADH; catalyst: Aldehyde dehydrogenase, mitochondrial (ALDH2)
9. (S)-Methylmalonic acid semialdehyde => Propionyl-CoA; catalyst: Methylmalonate-semialdehyde dehydrogenase [acylating], mitochondrial (ALDH6A1)
10. (S)-beta-Aminoisobutyric acid => (S)-Methylmalonic acid semialdehyde; catalyst: 4-aminobutyrate aminotransferase, mitochondrial (ABAT)
11. 3-Hydroxyisovaleryl-CoA => 3-Methylcrotonyl-CoA + Water; catalyst: Enoyl-CoA hydratase, mitochondrial (ECHS1)
12. 3-Methylcrotonyl-CoA + Adenosine triphosphate + Hydrogen carbonate => 3-Methylglutaconyl-CoA + Adenosine diphosphate; catalyst: Methylcrotonoyl-CoA carboxylase subunit alpha, mitochondrial (MCCC1), Methylcrotonoyl-CoA carboxylase beta chain, mitochondrial (MCCC2)
13. 3-Methylglutaconyl-CoA + Water => 3-Hydroxy-3-methylglutaryl-CoA; catalyst: Methylglutaconyl-CoA hydratase, mitochondrial (AUH)
14. 3-Hydroxy-3-methylglutaryl-CoA => Acetoacetic acid + Acetyl-CoA; catalyst: Hydroxymethylglutaryl-CoA lyase, mitochondrial (HMGCL)
15. Acetoacetic acid + Succinyl-CoA <=> Succinic acid + Acetoacetyl-CoA; catalyst: 3-oxoacid CoA-transferase 1 (OXCT1), Succinyl-CoA:3-ketoacid coenzyme A transferase 1, mitochondrial (OXCT1)
16. Acetyl-CoA + Acetoacetyl-CoA + Water => 3-Hydroxy-3-methylglutaryl-CoA + Coenzyme A; catalyst: Hydroxymethylglutaryl-CoA synthase, mitochondrial (HMGCS2)
17. 3-Hydroxy-3-methylglutaryl-CoA => Acetyl-CoA; catalyst: Hydroxymethylglutaryl-CoA lyase, mitochondrial (HMGCL)
18. 2 Acetyl-CoA <=> Acetoacetyl-CoA + Coenzyme A; catalyst: Acetyl-CoA acetyltransferase, mitochondrial (ACAT1), 3-ketoacyl-CoA thiolase, mitochondrial (ACAA2)
19. Acetoacetyl-CoA => 3-Hydroxy-3-methylglutaryl-CoA; catalyst: Hydroxymethylglutaryl-CoA synthase, mitochondrial (HMGCS2)
20. 3-Hydroxy-3-methylglutaryl-CoA => Acetoacetic acid; catalyst: Hydroxymethylglutaryl-CoA lyase, mitochondrial (HMGCL)
21. Acetoacetyl-CoA => Acetoacetic acid; catalyst: Succinyl-CoA:3-ketoacid coenzyme A transferase 1, mitochondrial (OXCT1)
22. 2 Acetyl-CoA <=> Acetoacetyl-CoA; catalyst: Acetyl-CoA acetyltransferase, mitochondrial (ACAT1)
23. 3-Methylcrotonyl-CoA + Adenosine triphosphate + Hydrogen carbonate => 3-Methylglutaconyl-CoA + Hydrogen Ion + Adenosine diphosphate + Phosphate; catalyst: Methylcrotonoyl-CoA carboxylase subunit alpha, mitochondrial
24. L-Isoleucine + Oxoglutaric acid => 3-Methyl-2-oxovaleric acid + L-Glutamic acid; catalyst: Branched-chain-amino-acid aminotransferase, cytosolic (BCAT1)
25. Oxoglutaric acid + NAD + Coenzyme A => Succinyl-CoA + NADH + Hydrogen Ion + Carbon dioxide; catalyst: Oxoglutarate dehydrogenase complex (DHTKD1, DLST, DLD)
26. L-Leucine + Oxoglutaric acid => Ketoleucine + L-Glutamic acid; catalyst: Branched-chain-amino-acid aminotransferase, cytosolic (BCAT1)
27. Ketoleucine => 3-Methyl-1-hydroxybutyl-ThPP; catalyst: 2-oxoisovalerate dehydrogenase subunit alpha, mitochondrial (BCKDHA), 2-oxoisovalerate dehydrogenase subunit beta, mitochondrial (BCKDHB)
28. L-Valine + Oxoglutaric acid => α-Ketoisovaleric acid + L-Glutamic acid; catalyst: Branched-chain-amino-acid aminotransferase, cytosolic (BCAT1)
29. α-Ketoisovaleric acid => 2-Methyl-1-hydroxypropyl-ThPP ; catalyst: 2-oxoisovalerate dehydrogenase subunit alpha, mitochondrial (BCKDHA), 2-oxoisovalerate dehydrogenase subunit beta, mitochondrial (BCKDHB)
30. 2-Methyl-1-hydroxypropyl-ThPP  => S-(2-Methylpropionyl)-dihydrolipoamide-E; catalyst: 2-oxoisovalerate dehydrogenase subunit alpha, mitochondrial (BCKDHA), 2-oxoisovalerate dehydrogenase subunit beta, mitochondrial (BCKDHB)
31. S-(2-Methylpropionyl)-dihydrolipoamide-E => Isobutyryl-CoA; catalyst: Lipoamide acyltransferase component of branched-chain alpha-keto acid dehydrogenase complex, mitochondrial (DBT)
32. Isobutyryl-CoA => Methacrylyl-CoA; catalyst: Isobutyryl-CoA dehydrogenase, mitochondrial (ACAD8), Short-chain specific acyl-CoA dehydrogenase, mitochondrial (ACADS), Short/branched chain specific acyl-CoA dehydrogenase, mitochondrial (ACADSB)
33. Methacrylyl-CoA + Water => (S)-3-Hydroxyisobutyryl-CoA; catalyst: Enoyl-CoA hydratase, mitochondrial (ECHS1)
34. (S)-3-Hydroxyisobutyryl-CoA + Water => (S)-3-Hydroxyisobutyric acid + Coenzyme A; catalyst: 3-hydroxyisobutyryl-CoA hydrolase, mitochondrial (HIBCH)
35. (S)-3-Hydroxyisobutyric acid + NAD => (S)-Methylmalonic acid semialdehyde + NADH + Hydrogen Ion; catalyst: 3-hydroxyisobutyrate dehydrogenase, mitochondrial (HIBADH), Enoyl-CoA hydratase, mitochondrial (ECHS1)
36. (S)-3-Hydroxyisobutyric acid => (S)-Methylmalonic acid semialdehyde; catalyst: 3-hydroxyisobutyrate dehydrogenase, mitochondrial (HIBADH), Enoyl-CoA hydratase, mitochondrial (ECHS1)
37. Isobutyryl-CoA + electron-transfer flavoprotein <=> Methacrylyl-CoA + Reduced electron-transfer flavoprotein; catalyst: Medium-chain specific acyl-CoA dehydrogenase, mitochondrial (ACADM), Short-chain specific acyl-CoA dehydrogenase, mitochondrial (ACADS), Short/branched chain specific acyl-CoA dehydrogenase, mitochondrial (ACADSB), Isobutyryl-CoA dehydrogenase, mitochondrial (ACAD8)
38. S-(2-Methylpropionyl)-dihydrolipoamide-E + Coenzyme A => Isobutyryl-CoA + Dihydrolipoamide; catalyst: Lipoamide acyltransferase component of branched-chain alpha-keto acid dehydrogenase complex, mitochondrial (DBT)
39. Dihydrolipoamide + NAD => Lipoamide + NADH + Hydrogen Ion; catalyst: Dihydrolipoyl dehydrogenase E3 (DLD)
40. Lipoamide + 2-Methyl-1-hydroxypropyl-ThPP  => S-(2-Methylbutanoyl)-dihydrolipoamide + Thiamine pyrophosphate; catalyst: 2-oxoisovalerate dehydrogenase subunit alpha, mitochondrial (BCKDHA), 2-oxoisovalerate dehydrogenase subunit beta, mitochondrial (BCKDHB)
41. α-Ketoisovaleric acid + Thiamine pyrophosphate => 2-Methyl-1-hydroxypropyl-ThPP  + Carbon dioxide; catalyst: 2-oxoisovalerate dehydrogenase (BCKDHA, BCKDHB)
42. Thiamine pyrophosphate => 3-Methyl-1-hydroxybutyl-ThPP + 2-Methyl-1-hydroxypropyl-ThPP ; catalyst: 2-oxoisovalerate dehydrogenase subunit alpha, mitochondrial (BCKDHA), 2-oxoisovalerate dehydrogenase subunit beta, mitochondrial (BCKDHB)
43. 3-Methyl-1-hydroxybutyl-ThPP + Lipoamide => S-(3-Methylbutanoyl)-dihydrolipoamide-E; catalyst: 2-oxoisovalerate dehydrogenase subunit alpha, mitochondrial (BCKDHA), 2-oxoisovalerate dehydrogenase subunit beta, mitochondrial (BCKDHB)
44. S-(3-Methylbutanoyl)-dihydrolipoamide-E + Coenzyme A => Isovaleryl-CoA + Dihydrolipoamide; catalyst: Lipoamide acyltransferase component of branched-chain alpha-keto acid dehydrogenase complex, mitochondrial (DBT)
45. Dihydrolipoamide => Lipoamide; catalyst: Dihydrolipoyl dehydrogenase E3 (DLD)
46. Lipoamide => S-(2-Methylpropionyl)-dihydrolipoamide-E; catalyst: 2-oxoisovalerate dehydrogenase subunit alpha, mitochondrial (BCKDHA), 2-oxoisovalerate dehydrogenase subunit beta, mitochondrial (BCKDHB)
47. Isovaleryl-CoA + electron-transfer flavoprotein => 3-Methylcrotonyl-CoA + Reduced electron-transfer flavoprotein; catalyst: Isovaleryl-CoA dehydrogenase, mitochondrial (IVD), Medium-chain specific acyl-CoA dehydrogenase, mitochondrial (ACADM), Isobutyryl-CoA dehydrogenase, mitochondrial (ACAD8), Short/branched chain specific acyl-CoA dehydrogenase, mitochondrial (ACADSB), Short-chain specific acyl-CoA dehydrogenase, mitochondrial (ACADS)
48. 3-Methyl-2-oxovaleric acid + Thiamine pyrophosphate => 2-Methyl-1-hydroxypropyl-ThPP  + Carbon dioxide; catalyst: 2-oxoisovalerate dehydrogenase subunit alpha, mitochondrial (BCKDHA), 2-oxoisovalerate dehydrogenase subunit beta, mitochondrial (BCKDHB), 2-oxoisovalerate dehydrogenase (BCKDHA, BCKDHB)
49. Thiamine pyrophosphate => 2-Methyl-1-hydroxypropyl-ThPP ; catalyst: 2-oxoisovalerate dehydrogenase subunit alpha, mitochondrial (BCKDHA), 2-oxoisovalerate dehydrogenase subunit beta, mitochondrial (BCKDHB)
50. Ketoleucine + Thiamine pyrophosphate => 3-Methyl-1-hydroxybutyl-ThPP + Carbon dioxide; catalyst: 2-oxoisovalerate dehydrogenase (BCKDHA, BCKDHB)
51. S-(2-Methylbutanoyl)-dihydrolipoamide => 2-Methylbutyryl-CoA; catalyst: Lipoamide acyltransferase component of branched-chain alpha-keto acid dehydrogenase complex, mitochondrial (DBT)
52. 2-Methylbutyryl-CoA + electron-transfer flavoprotein => Tiglyl-CoA + Reduced electron-transfer flavoprotein; catalyst: Short-chain specific acyl-CoA dehydrogenase, mitochondrial (ACADS), Short/branched chain specific acyl-CoA dehydrogenase, mitochondrial (ACADSB), Medium-chain specific acyl-CoA dehydrogenase, mitochondrial (ACADM)
53. Tiglyl-CoA + Water => 2-Methyl-3-hydroxybutyryl-CoA; catalyst: Enoyl-CoA hydratase, mitochondrial (ECHS1)
54. 2-Methyl-3-hydroxybutyryl-CoA + NAD <=> 2-Methylacetoacetyl-CoA + NADH; catalyst: 3-hydroxyacyl-CoA dehydrogenase type-2 (HSD17B10)
55. 2-Methylacetoacetyl-CoA + Coenzyme A => Propionyl-CoA + Acetyl-CoA; catalyst: 3-ketoacyl-CoA thiolase, mitochondrial (ACAA2)
56. S-(2-Methylbutanoyl)-dihydrolipoamide + Coenzyme A => 2-Methylbutyryl-CoA + Dihydrolipoamide; catalyst: Lipoamide acyltransferase component of branched-chain alpha-keto acid dehydrogenase complex, mitochondrial (DBT)

Proteins:
2-oxoisovalerate dehydrogenase subunit beta, mitochondrial (BCKDHB, P21953); 2-oxoisovalerate dehydrogenase subunit alpha, mitochondrial (BCKDHA, P12694); Dihydrolipoyl dehydrogenase, mitochondrial (DLD, P09622); Hydroxymethylglutaryl-CoA lyase, mitochondrial (HMGCL, P35914); Branched-chain-amino-acid aminotransferase, cytosolic (BCAT1, P54687); Lipoamide acyltransferase component of branched-chain alpha-keto acid dehydrogenase complex, mitochondrial (DBT, P11182); Isovaleryl-CoA dehydrogenase, mitochondrial (IVD, P26440); Medium-chain specific acyl-CoA dehydrogenase, mitochondrial (ACADM, P11310); Enoyl-CoA hydratase, mitochondrial (ECHS1, P30084); Methylcrotonoyl-CoA carboxylase subunit alpha, mitochondrial (MCCC1, Q96RQ3); Methylcrotonoyl-CoA carboxylase beta chain, mitochondrial (MCCC2, Q9HCC0); Short-chain specific acyl-CoA dehydrogenase, mitochondrial (ACADS, P16219); Short/branched chain specific acyl-CoA dehydrogenase, mitochondrial (ACADSB, P45954); Isobutyryl-CoA dehydrogenase, mitochondrial (ACAD8, Q9UKU7); 3-hydroxyisobutyryl-CoA hydrolase, mitochondrial (HIBCH, Q6NVY1); 3-hydroxyisobutyrate dehydrogenase, mitochondrial (HIBADH, P31937); 4-aminobutyrate aminotransferase, mitochondrial (ABAT, P80404); 3-hydroxyacyl-CoA dehydrogenase type-2 (HSD17B10, Q99714); 3-ketoacyl-CoA thiolase, mitochondrial (ACAA2, P42765); Methylmalonate-semialdehyde dehydrogenase [acylating], mitochondrial (ALDH6A1, Q02252); Propionyl-CoA carboxylase alpha chain, mitochondrial (PCCA, P05165); Propionyl-CoA carboxylase beta chain, mitochondrial (PCCB, P05166); Methylmalonyl-CoA epimerase, mitochondrial (MCEE, Q96PE7); Methylmalonyl-CoA mutase, mitochondrial (MMUT, P22033); Aldehyde oxidase (AOX1, Q06278); Aldehyde dehydrogenase, mitochondrial (ALDH2, P05091); Methylglutaconyl-CoA hydratase, mitochondrial (AUH, Q13825); Hydroxymethylglutaryl-CoA synthase, mitochondrial (HMGCS2, P54868); Acetyl-CoA acetyltransferase, mitochondrial (ACAT1, P24752); Succinyl-CoA:3-ketoacid coenzyme A transferase 1, mitochondrial (OXCT1, P55809)

Compounds and other labels in the diagram:
(S)-3-Hydroxyisobutyric acid; (S)-3-Hydroxyisobutyryl-CoA; (S)-beta-Aminoisobutyric acid; (S)-Methylmalonic acid semialdehyde; 2-Methyl-1-hydroxypropyl-ThPP ; 2-Methyl-3-hydroxybutyryl-CoA; 2-Methylacetoacetyl-CoA; 2-Methylbutyryl-CoA; 2Fe-2S; 3-Hydroxy-3-methylglutaryl-CoA; 3-Hydroxyisovaleryl-CoA; 3-Methyl-1-hydroxybutyl-ThPP; 3-Methyl-2-oxovaleric acid; 3-Methylcrotonyl-CoA; 3-Methylglutaconyl-CoA; Acetoacetic acid; Acetoacetyl-CoA; Acetyl-CoA; Adenosine diphosphate; Adenosine triphosphate; Adenosylcobalamin; Biotin; Carbon dioxide; Citric acid; Coenzyme A; Dihydrolipoamide; electron-transfer flavoprotein; FAD; Hydrogen carbonate; Hydrogen Ion; Hydrogen peroxide; Isobutyryl-CoA; Isovaleryl-CoA; Ketoleucine; L-Glutamic acid; L-Isoleucine; L-Leucine; L-Valine; Lipoamide; Lipoyl-GMP; Methacrylyl-CoA; Methylmalonic acid; Molybdopterin; NAD; NADH; Oxoglutaric acid; Oxygen; Phosphate; Propionyl-CoA; Pyridoxal; Pyridoxal 5'-phosphate; R-Methylmalonyl-CoA; Reduced electron-transfer flavoprotein; S-(2-Methylbutanoyl)-dihydrolipoamide; S-(2-Methylpropionyl)-dihydrolipoamide-E; S-(3-Methylbutanoyl)-dihydrolipoamide-E; S-Methylmalonyl-CoA; Succinic acid; Succinyl-CoA; Thiamine pyrophosphate; Tiglyl-CoA; Water; α-Ketoisovaleric acid

References:
PMID 1956714, PMID 21104317, PMID 22326532, PMID 2365818, PMID 8651316, PMID 21844576, PMID 1420356, PMID 14702039, PMID 8406489, PMID 3693355, PMID 3278312, PMID 8617516